CMP-3-deoxy-D-manno-octulosonate biosynthesis in Sphingobacterium alkalisoli

Class: Nucleotide-sugar biosynthesis. Proteins placed by automatic annotation (unreviewed entries).

Sub-pathway: CMP-3-deoxy-D-manno-octulosonate from 3-deoxy-D-manno-octulosonate and CTP
Step 1 of 1: 3-deoxy-manno-octulosonate cytidylyltransferase (EC 2.7.7.38). Genes: kdsB (FAZ19_18675, A0A4U0GWW0)
  3-deoxy-alpha-D-manno-oct-2-ulosonate + CTP = CMP-3-deoxy-beta-D-manno-octulosonate + diphosphate [RHEA:23448]
